Isopentenyl diphosphate biosynthesis via DXP pathway in Amycolatopsis xylanica

Class: Isoprenoid biosynthesis. Proteins placed by automatic annotation (unreviewed entries).

Sub-pathway: isopentenyl diphosphate from 1-deoxy-D-xylulose 5-phosphate
Step 1 of 6: 1-deoxy-D-xylulose-5-phosphate reductoisomerase (EC 1.1.1.267). Genes: dxr (SAMN05421504_110299, A0A1H3R6L7)
  2-C-methyl-D-erythritol 4-phosphate + NADP(+) = 1-deoxy-D-xylulose 5-phosphate + NADPH + H(+) [RHEA:13717]
Step 3 of 6: 4-(cytidine 5'-diphospho)-2-C-methyl-D-erythritol kinase (EC 2.7.1.148). Genes: ispE (SAMN05421504_10134, A0A1H2RVQ2), ispE (SAMN05421504_103924, A0A1H3EQ71)
  4-CDP-2-C-methyl-D-erythritol + ATP = 4-CDP-2-C-methyl-D-erythritol 2-phosphate + ADP + H(+) [RHEA:18437]
Step 4 of 6: 2-C-methyl-D-erythritol 2,4-cyclodiphosphate synthase (EC 4.6.1.12). Genes: ispF (SAMN05421504_102309, A0A1H2YZ73)
  4-CDP-2-C-methyl-D-erythritol 2-phosphate = 2-C-methyl-D-erythritol 2,4-cyclic diphosphate + CMP [RHEA:23864]
Step 6 of 6: 4-hydroxy-3-methylbut-2-enyl diphosphate reductase (EC 1.17.7.4). Genes: ispH (SAMN05421504_103775, A0A1H3EE85), ispH (SAMN05421504_1044, A0A1H3FUY9), ispH (SAMN05421504_107247, A0A1H3NDI2)
  dimethylallyl diphosphate + 2 oxidized [2Fe-2S]-[ferredoxin] + H2O = (2E)-4-hydroxy-3-methylbut-2-enyl diphosphate + 2 reduced [2Fe-2S]-[ferredoxin] + 2 H(+) [RHEA:24825]
  isopentenyl diphosphate + 2 oxidized [2Fe-2S]-[ferredoxin] + H2O = (2E)-4-hydroxy-3-methylbut-2-enyl diphosphate + 2 reduced [2Fe-2S]-[ferredoxin] + 2 H(+) [RHEA:24488]
